Organism: Aquihabitans G128, genome GCF_019048865.1 (Actinomycetota); 9 of 11 orthologous groups of one pathway present.

- Cdd, Cytidine deaminase (COG0295; EC 3.5.4.5): KSP35_RS10870 (WP_217001712.1, 144 aa)
- SsnA, Cytosine deaminase (COG0402; EC 3.5.4.1): KSP35_RS03185 (WP_216998866.1, 410 aa), KSP35_RS17910 (WP_216997153.1, 447 aa), KSP35_RS17940 (WP_216997159.1, 470 aa), KSP35_RS17960 (WP_216997163.1, 445 aa)
- Upp, Uracil phosphoribosyltransferase (COG0035; EC 2.4.2.9): KSP35_RS10905 (WP_254127118.1, 210 aa)
- PyrR, Uracil phosphoribosyltransferase (COG2065; EC 2.4.2.9): KSP35_RS03325 (WP_216998917.1, 166 aa)
- Udk, Uridine kinase (COG0572; EC 2.7.1.48): KSP35_RS06095 (WP_216999882.1, 231 aa)
- NrdA, Ribonucleotide reductase alpha subunit (COG0209; EC 1.17.4.1): KSP35_RS06710 (WP_217000189.1, 1004 aa)
- Tdk, Thymidine kinase (COG1435; EC 2.7.1.21): KSP35_RS07270 (WP_217000426.1, 216 aa)
- Udp, Uridine phosphorylase (COG2820; EC 2.4.2.3): KSP35_RS10875 (WP_217001713.1, 258 aa)
- URH1, Pyrimidine-specific ribonucleoside hydrolase (COG1957; EC 3.2.2.8): KSP35_RS05020 (WP_216999496.1, 320 aa), KSP35_RS17885 (WP_216997149.1, 323 aa)
Not found in this genome: DeoA (COG0213), NrdB (COG0208)

Pathway or system: Pyrimidine salvage.
